One subsystem of EMBL GEMs Streptacidiphilus albus JL83, a genome-scale metabolic model of Streptacidiphilus albus JL83: 51 reactions and 2 genes.
The model file names no subsystems; reactions are grouped by the subsystem or pathway that their identifiers have in BiGG, VMH, KEGG or MetaCyc, so a group may be only a fragment of its pathway.

reaction | equation | compartment | EC | gene rule | PMID
3 hydroxyphenylacetic acid transport via diffusion extracellular to periplasm | 3 Hydroxyphenylacetic acid [extracellular space] ⇌ 3 Hydroxyphenylacetic acid [periplasm] | several | - | WP_034091881.1 | -
N-Acetyl-D-glucosamine transport via diffusion (extracellular to periplasm) | N-Acetyl-D-glucosamine [extracellular space] ⇌ N-Acetyl-D-glucosamine [periplasm] | several | - | - | -
Adenine transport via diffusion (extracellular to periplasm) | Adenine [extracellular space] ⇌ Adenine [periplasm] | several | - | - | -
Agmatine transport via diffusion (extracellular to periplasm) | Agmatine [extracellular space] ⇌ Agmatine [periplasm] | several | - | - | -
GlcNAc-anhMurNAc transport via diffusion (extracellular to periplasm) | N-Acetyl-D-glucosamine(anhydrous)N-Acetylmuramic acid [extracellular space] ⇌ N-Acetyl-D-glucosamine(anhydrous)N-Acetylmuramic acid [periplasm] | several | - | - | -
L-arabinose transport via diffusion (extracellular to periplasm) | L-Arabinose [extracellular space] ⇌ L-Arabinose [periplasm] | several | - | - | -
L-asparagine transport via diffusion (extracellular to periplasm) | L-Asparagine [extracellular space] ⇌ L-Asparagine [periplasm] | several | - | - | -
L-aspartate transport via diffusion (extracellular to periplasm) | L-Aspartate [extracellular space] ⇌ L-Aspartate [periplasm] | several | - | - | -
Butanesulfonate transport via diffusion (extracellular to periplasm) | Butanesulfonate [extracellular space] ⇌ Butanesulfonate [periplasm] | several | - | - | -
Calcium (Ca+2) transport via diffusion (extracellular to periplasm) | Calcium [extracellular space] ⇌ Calcium [periplasm] | several | 3.6.3.8 | - | -
L-Cysteinylglycine transport via diffusion (extracellular to periplasm) | Cys-Gly [extracellular space] ⇌ Cys-Gly [periplasm] | several | - | - | -
Choline transport via diffusion (extracellular to periplasm) | Choline [extracellular space] ⇌ Choline [periplasm] | several | - | - | -
Cellobiose transport transport via diffusion extracellular to periplasm | Cellobiose [extracellular space] ⇌ Cellobiose [periplasm] | several | - | WP_034091881.1 | -
Cellobiose transport via permease | Cellobiose [periplasm] → Cellobiose [cytosol] | several | - | - | -
Chloride (Cl-1) transport via diffusion (extracellular to periplasm) | Chloride [extracellular space] ⇌ Chloride [periplasm] | several | - | - | -
L-carnitine transport via diffusion (extracellular to periplasm) | L-Carnitine [extracellular space] ⇌ L-Carnitine [periplasm] | several | - | - | -
L-cysteine transport via diffusion (extracellular to periplasm) | L-Cysteine [extracellular space] ⇌ L-Cysteine [periplasm] | several | - | - | -
D-Alanine transport via diffusion (extracellular to periplasm) | D-Alanine [extracellular space] ⇌ D-Alanine [periplasm] | several | - | - | -
D-arabinose transport via diffusion (extracellular to periplasm) | D Arabinose [extracellular space] ⇌ D Arabinose [periplasm] | several | - | WP_034091881.1 | -
Decanoate transport via diffusion (extracellular to periplasm) | Decanoate (n-C10:0) [extracellular space] ⇌ Decanoate (n-C10:0) [periplasm] | several | - | - | -
Ethanesulfonate transport via diffusion (extracellular to periplasm) | Ethanesulfonate [extracellular space] ⇌ Ethanesulfonate [periplasm] | several | - | - | -
Iron (II) transport via diffusion (extracellular to periplasm) | Fe2+ [extracellular space] ⇌ Fe2+ [periplasm] | several | - | - | -
D-galactonate transport via diffusion (extracellular to periplasm) | D-Galactonate [extracellular space] ⇌ D-Galactonate [periplasm] | several | - | - | -
D-glucarate transport via diffusion (extracellular to periplasm) | D-Glucarate [extracellular space] ⇌ D-Glucarate [periplasm] | several | - | - | -
Glucose transport via diffusion (extracellular to periplasm) | D-Glucose [extracellular space] ⇌ D-Glucose [periplasm] | several | - | - | -
L-glutamine transport via diffusion (extracellular to periplasm) | L-Glutamine [extracellular space] ⇌ L-Glutamine [periplasm] | several | - | - | -
Glutathione transport via diffusion (extracellular to periplasm) | Reduced glutathione [extracellular space] ⇌ Reduced glutathione [periplasm] | several | - | - | -
H2O transport via diffusion (extracellular to periplasm) | H2O [extracellular space] ⇌ H2O [periplasm] | several | - | none (spontaneous) | -
H2s transport via diffusion (extracellular to periplasm) | Hydrogen sulfide [extracellular space] ⇌ Hydrogen sulfide [periplasm] | several | - | - | -
3-hydroxycinnamic acid transport via diffusion (extracellular to periplasm) | 3-hydroxycinnamic acid [extracellular space] ⇌ 3-hydroxycinnamic acid [periplasm] | several | - | - | -
3-(3-hydroxyphenyl)propionate transport via diffusion (extracellular to periplasm) | 3-(3-hydroxy-phenyl)propionate [extracellular space] ⇌ 3-(3-hydroxy-phenyl)propionate [periplasm] | several | - | - | -
Isethionate transport via diffusion (extracellular to periplasm) | Isethionic acid [extracellular space] ⇌ Isethionic acid [periplasm] | several | - | - | -
Melibiose transport via diffusion (extracellular to periplasm) | Melibiose [extracellular space] ⇌ Melibiose [periplasm] | several | - | - | -
Magnesium (Mg+2) transport via diffusion (extracellular to periplasm) | Magnesium [extracellular space] ⇌ Magnesium [periplasm] | several | - | - | -
Manganese (Mn+2) transport via diffusion (extracellular to periplasm) | Mn2+ [extracellular space] ⇌ Mn2+ [periplasm] | several | - | - | -
Methanesulfonate transport via diffusion (extracellular to periplasm) | Methanesulfonate [extracellular space] ⇌ Methanesulfonate [periplasm] | several | - | - | -
Ammonia transport via diffusion (extracellular to periplasm) | Ammonium [extracellular space] ⇌ Ammonium [periplasm] | several | - | none (spontaneous) | -
Nickel transport via diffusion (extracellular to periplasm) | Nickel [extracellular space] ⇌ Nickel [periplasm] | several | - | - | -
Octanoate transport via diffusion (extracellular to periplasm) | Octanoate (n-C8:0) [extracellular space] ⇌ Octanoate (n-C8:0) [periplasm] | several | - | - | -
L-Prolinylglycine transport via diffusion (extracellular to periplasm) | L-Prolinylglycine [extracellular space] ⇌ L-Prolinylglycine [periplasm] | several | - | - | -
Putrescine transport via diffusion (extracellular to periplasm) | Putrescine [extracellular space] ⇌ Putrescine [periplasm] | several | - | - | -
Raffinose transport transport via diffusion extracellular to periplasm | Raffinose [extracellular space] ⇌ Raffinose [periplasm] | several | - | WP_034091881.1 | -
Ribose transport via diffusion (extracellular to periplasm) | D-Ribose [extracellular space] ⇌ D-Ribose [periplasm] | several | - | - | -
Salicin transport transport via diffusion extracellular to periplasm | Salicin [extracellular space] ⇌ Salicin [periplasm] | several | - | WP_034091881.1 | -
Spermidine transport via diffusion (extracellular to periplasm) | Spermidine [extracellular space] ⇌ Spermidine [periplasm] | several | - | - | -
Sulfoaceate transport via diffusion (extracellular to periplasm) | Sulfoacetate [extracellular space] ⇌ Sulfoacetate [periplasm] | several | - | - | -
D-tartrate transport via diffusion (extracellular to periplasm) | D-tartrate [extracellular space] ⇌ D-tartrate [periplasm] | several | - | - | -
Taurine transport via diffusion (extracellular to periplasm) | Taurine [extracellular space] ⇌ Taurine [periplasm] | several | - | - | -
Uracil transport via diffusion (extracellular to periplasm) | Uracil [extracellular space] ⇌ Uracil [periplasm] | several | - | - | -
Urea transport via diffusion (extracellular to periplasm) | Urea [extracellular space] ⇌ Urea [periplasm] | several | - | WP_081983348.1 | -
D-xylose transport via diffusion (extracellular to periplasm) | D-Xylose [extracellular space] ⇌ D-Xylose [periplasm] | several | - | - | -

Genes: WP_034091881.1, WP_081983348.1

Subsystem: Transport, Outer Membrane Porin